Molybdopterin biosynthesis in Toxoplasma gondii VEG

Class: Cofactor biosynthesis. Proteins placed by automatic annotation (unreviewed entries).

Member: GTP 3',8-cyclase (EC 4.1.99.22). Genes: TGVEG_213780 (V4ZEK1)
  GTP + AH2 + S-adenosyl-L-methionine = (8S)-3',8-cyclo-7,8-dihydroguanosine 5'-triphosphate + 5'-deoxyadenosine + L-methionine + A + H(+) [RHEA:49576]
Other members. Genes: TGVEG_240930 (B6KFI1)
